Glutamate metabolism in Collinsella aerofaciens ERR2221153
Subsystem of AGORA2 Collinsella aerofaciens ERR2221153, a genome-scale metabolic model of Collinsella aerofaciens ERR2221153, version 2.01. It holds 5 reactions and 8 genes.

- D-Glutamate ⇌ L-glutamate in the cytosol. glutamate racemase (EC 5.1.1.3), encoded by ERR2221153.contigs.RAST.CDS.864.
- ATP + L-glutamate + Ammonium → ADP + L-glutamine + H+ + phosphate in the cytosol. Glutamine Synthetase (EC 6.3.1.2), encoded by ERR2221153.contigs.RAST.CDS.334 or ERR2221153.contigs.RAST.CDS.370.
- L-glutamine + H2O → L-glutamate + Ammonium in the cytosol. glutaminase (EC 1.4.1.13, 1.4.7.1, 3.5.1.2, 3.5.1.38, 4.3.3.6, 6.3.4.2, 6.3.5.2, 6.3.5.4, 6.3.5.5), encoded by ERR2221153.contigs.RAST.CDS.1665.
- L-glutamate + H2O + NADP+ ⇌ 2-Oxoglutarate + H+ + NADPH + Ammonium in the cytosol. glutamate dehydrogenase (NADP) (EC 1.4.1.4), encoded by ERR2221153.contigs.RAST.CDS.679.
- 2 L-glutamate + NADP+ ⇌ 2-Oxoglutarate + L-glutamine + H+ + NADPH in the cytosol. L-Glutamate:NADP+ oxidoreductase (transaminating) (EC 1.4.1.13), encoded by (ERR2221153.contigs.RAST.CDS.506 or ERR2221153.contigs.RAST.CDS.1397) and ERR2221153.contigs.RAST.CDS.1396.

Genes: ERR2221153.contigs.RAST.CDS.334, ERR2221153.contigs.RAST.CDS.370, ERR2221153.contigs.RAST.CDS.679, ERR2221153.contigs.RAST.CDS.1665, ERR2221153.contigs.RAST.CDS.506, ERR2221153.contigs.RAST.CDS.1397, ERR2221153.contigs.RAST.CDS.1396, ERR2221153.contigs.RAST.CDS.864